5-methoxycarbonylmethyl-2-thiouridine-tRNA biosynthesis in Mizuhopecten yessoensis

Class: tRNA modification. Proteins placed by automatic annotation (unreviewed entries).

Member: tRNA carboxymethyluridine synthase (EC 2.3.1.311). Genes: KP79_PYT25401 (A0A210R074)
  uridine(34) in tRNA + acetyl-CoA + S-adenosyl-L-methionine + H2O = 5-(carboxymethyl)uridine(34) in tRNA + 5'-deoxyadenosine + L-methionine + CoA + 2 H(+) [RHEA:61020]
Other members. Genes: KP79_PYT21292 (A0A210PL29), KP79_PYT19209 (A0A210PW32), KP79_PYT19210 (A0A210PW40), KP79_PYT09839 (A0A210PXI6), KP79_PYT15543 (A0A210QGQ6), KP79_PYT06358 (A0A210QNG7), KP79_PYT18536 (A0A210QUG7), KP79_PYT06880 (A0A210QUN1), KP79_PYT13431 (A0A210R0K2), KP79_PYT03660 (A0A210R4X4)
